# Valine, leucine and isoleucine degradation - Paenibacillus macerans
KEGG pathway pmae00280
Organism: Paenibacillus macerans (Prokaryotes > Bacteria > Bacilli > Paenibacillus)
The steps and any description are KEGG's general ones. This genome's genes are matched to them by orthology.
Only part of this genome's gene assignments is listed here.
Class: Metabolism > Amino acid metabolism

## Reactions
L-Leucine <=> 4-Methyl-2-oxopentanoate. L-Leucine + 2-Oxoglutarate <=> 4-Methyl-2-oxopentanoate + L-Glutamate (R01090, EC 2.6.1.42). Catalysed by branched-chain amino acid aminotransferase: LMZ02_18785, ilvE (LMZ02_29255).
[Dihydrolipoyllysine-residue (2-methylpropanoyl)transferase] S-(3-methylbutanoyl)dihydrolipoyllysine => 3-Methylbutanoyl-CoA + Enzyme N6-(dihydrolipoyl)lysine. 3-Methylbutanoyl-CoA + Enzyme N6-(dihydrolipoyl)lysine <=> CoA + [Dihydrolipoyllysine-residue (2-methylpropanoyl)transferase] S-(3-methylbutanoyl)dihydrolipoyllysine (R04097, EC 2.3.1.168). Catalysed by 2-oxoisovalerate dehydrogenase E2 component (dihydrolipoyl transacylase): LMZ02_25100.
Enzyme N6-(dihydrolipoyl)lysine => Enzyme N6-(lipoyl)lysine. Enzyme N6-(dihydrolipoyl)lysine + NAD+ <=> Enzyme N6-(lipoyl)lysine + NADH + H+ (R07618, EC 1.8.1.4). Catalysed by dihydrolipoyl dehydrogenase: lpdA (LMZ02_20385), lpdA (LMZ02_25115).
[Dihydrolipoyllysine-residue (2-methylpropanoyl)transferase] S-(2-methylbutanoyl)dihydrolipoyllysine => (S)-2-Methylbutanoyl-CoA + Enzyme N6-(dihydrolipoyl)lysine. (S)-2-Methylbutanoyl-CoA + Enzyme N6-(dihydrolipoyl)lysine <=> CoA + [Dihydrolipoyllysine-residue (2-methylpropanoyl)transferase] S-(2-methylbutanoyl)dihydrolipoyllysine (R03174, EC 2.3.1.168). Catalysed by 2-oxoisovalerate dehydrogenase E2 component (dihydrolipoyl transacylase): LMZ02_25100.
Acetyl-CoA <=> Acetoacetyl-CoA. 2 Acetyl-CoA <=> CoA + Acetoacetyl-CoA (R00238, EC 2.3.1.9). Catalysed by acetyl-CoA C-acetyltransferase: LMZ02_11975, LMZ02_26900.
[Dihydrolipoyllysine-residue (2-methylpropanoyl)transferase] S-(2-methylpropanoyl)dihydrolipoyllysine => 2-Methylpropanoyl-CoA + Enzyme N6-(dihydrolipoyl)lysine. 2-Methylpropanoyl-CoA + Enzyme N6-(dihydrolipoyl)lysine <=> CoA + [Dihydrolipoyllysine-residue (2-methylpropanoyl)transferase] S-(2-methylpropanoyl)dihydrolipoyllysine (R02662, EC 2.3.1.168). Catalysed by 2-oxoisovalerate dehydrogenase E2 component (dihydrolipoyl transacylase): LMZ02_25100.
L-Valine <=> 3-Methyl-2-oxobutanoic acid. L-Valine + 2-Oxoglutarate <=> 3-Methyl-2-oxobutanoic acid + L-Glutamate (R01214, EC 2.6.1.42). Catalysed by branched-chain amino acid aminotransferase: LMZ02_18785, ilvE.
2-Methyl-3-oxopropanoate => Propanoyl-CoA. 2-Methyl-3-oxopropanoate + CoA + NAD+ <=> Propanoyl-CoA + CO2 + NADH + H+ (R00922, EC 1.2.1.27). Catalysed by malonate-semialdehyde dehydrogenase (acetylating) / methylmalonate-semialdehyde dehydrogenase: iolA (LMZ02_14775).
L-Isoleucine <=> (S)-3-Methyl-2-oxopentanoic acid. L-Isoleucine + 2-Oxoglutarate <=> (S)-3-Methyl-2-oxopentanoic acid + L-Glutamate (R02199, EC 2.6.1.42). Catalysed by branched-chain amino acid aminotransferase: LMZ02_18785, ilvE.
